RNA processing > RNA export > TREX-2 ribonucleoparticle (RNP) trafficking complex > regulatory component DSS1/Sem1
Marchantia polymorpha, MapMan bin assignment (MapMan store resource 538)

Identifier: 16.3.3.4
Parent bin: RNA processing > RNA export > TREX-2 ribonucleoparticle (RNP) trafficking complex

Genes assigned to this bin (1):
- mapoly0025s0126
